A KEGG organism pathway
Organism: Kitasatospora hibisci (Prokaryotes > Bacteria > Actinomycetota > Kitasatospora)
Projected from a reference pathway through KEGG orthologs, so not all of it need apply to this organism.
Only part of this genome's gene assignments is listed here.

Genes
  mraY (ACF9IK_26170): phospho-N-acetylmuramoyl-pentapeptide-transferase [K01000; EC 2.7.8.13]
  alr (ACF9IK_21685): alanine racemase [K01775; EC 5.1.1.1]
  murF (ACF9IK_26165): UDP-N-acetylmuramoyl-tripeptide--D-alanyl-D-alanine ligase [K01929; EC 6.3.2.10]
  murG (ACF9IK_26185): UDP-N-acetylglucosamine--N-acetylmuramyl-(pentapeptide) pyrophosphoryl-undecaprenol N-acetylglucosamine transferase [K02563; EC 2.4.1.227]

Name of this pathway: Vancomycin resistance - Kitasatospora hibisci
KEGG pathway knb01502
Class: Human Diseases > Drug resistance: antimicrobial
